guanosine nucleotides degradation I in Undaria pinnatifida
Subsystem of phaeogem Undaria pinnatifida, a genome-scale metabolic model of Undaria pinnatifida. It holds 3 reactions and 21 genes.

1. Guanosine 5'-monophosphate phosphohydrolase (RXN-7609)
   GMP + H2O -> guanosine + phosphate  (cytosol)
   Genes: (UNPIN0042CG0210) or (UNPIN0036CG0150) or (UNPIN0053CG0430) or (UNPIN0223CG0210) or (UNPIN0106CG0420) or (UNPIN0073CG0300) or (UNPIN0036CG0160 and UNPIN0036CG0150 and UNPIN3779CG0010) or (UNPIN0180CG0350) or (UNPIN0551CG0030) or (UNPIN1181CG0020) or (UNPIN2174CG0040 and UNPIN0106CG0420) or (UNPIN2174CG0040) or (UNPIN1181CG0020 and UNPIN2748CG0010) or (UNPIN0755CG0060 and UNPIN0183CG0030) or (UNPIN0160CG0060)

2. Xanthosine ribohydrolase (RXN0-363)
   xanthosine + H2O -> D-ribofuranose + xanthine  (cytosol)
   Genes: (UNPIN0419CG0110 and UNPIN0419CG0120) or (UNPIN0419CG0120) or (UNPIN0480CG0160)

3. xanthine:NAD+ oxidoreductase (RXN0-901)
   xanthine + NAD+ + H2O <-> urate + NADH + H+  (cytosol)
   Genes: (UNPIN0769CG0040) or (UNPIN0156CG0160)

Genes: UNPIN0042CG0210, UNPIN0036CG0150, UNPIN0053CG0430, UNPIN0223CG0210, UNPIN0106CG0420, UNPIN0073CG0300, UNPIN0036CG0160, UNPIN3779CG0010, UNPIN0180CG0350, UNPIN0551CG0030, UNPIN1181CG0020, UNPIN2174CG0040, UNPIN2748CG0010, UNPIN0755CG0060, UNPIN0183CG0030, UNPIN0160CG0060, UNPIN0419CG0110, UNPIN0419CG0120, UNPIN0480CG0160, UNPIN0769CG0040, UNPIN0156CG0160